A KEGG organism pathway
Organism: Flavobacterium plurextorum (Prokaryotes > Bacteria > Bacteroidota > Flavobacterium)
The steps and any description are KEGG's general ones. This genome's genes are matched to them by orthology.

Reaction sequence 1:
1. L-Aspartate => 4-Phospho-L-aspartate. ATP + L-Aspartate <=> ADP + 4-Phospho-L-aspartate (R00480, EC 2.7.2.4). Catalysed by aspartate kinase: NLG42_02580; bifunctional aspartokinase / homoserine dehydrogenase 1: NLG42_07170, thrA (NLG42_07185), thrA (NLG42_13340).
2. 4-Phospho-L-aspartate => L-Aspartate 4-semialdehyde. L-Aspartate 4-semialdehyde + Orthophosphate + NADP+ <=> 4-Phospho-L-aspartate + NADPH + H+ (R02291, EC 1.2.1.11). Catalysed by aspartate-semialdehyde dehydrogenase: NLG42_06265.
3. L-Aspartate 4-semialdehyde <=> L-Homoserine. L-Homoserine + NAD+ <=> L-Aspartate 4-semialdehyde + NADH + H+ (R01773, EC 1.1.1.3). Catalysed by bifunctional aspartokinase / homoserine dehydrogenase 1: NLG42_07170, thrA. Alternatively: L-Homoserine + NADP+ <=> L-Aspartate 4-semialdehyde + NADPH + H+ (R01775, EC 1.1.1.3). Catalysed by bifunctional aspartokinase / homoserine dehydrogenase 1: NLG42_07170, thrA.
4. L-Homoserine => O-Phospho-L-homoserine. ATP + L-Homoserine <=> ADP + O-Phospho-L-homoserine (R01771, EC 2.7.1.39). Catalysed by homoserine kinase: NLG42_13335.
5. O-Phospho-L-homoserine => L-Threonine. O-Phospho-L-homoserine + H2O <=> L-Threonine + Orthophosphate (R01466, EC 4.2.3.1). Catalysed by threonine synthase: thrC (NLG42_13330).

Reaction sequence 2:
1. 3-Phospho-D-glycerate <=> 3-Phosphonooxypyruvate. 3-Phospho-D-glycerate + NAD+ <=> 3-Phosphonooxypyruvate + NADH + H+ (R01513, EC 1.1.1.95). Catalysed by D-3-phosphoglycerate dehydrogenase / 2-oxoglutarate reductase: NLG42_03980, NLG42_12795.
2. 3-Phosphonooxypyruvate <=> O-Phospho-L-serine. O-Phospho-L-serine + 2-Oxoglutarate <=> 3-Phosphonooxypyruvate + L-Glutamate (R04173, EC 2.6.1.52). Catalysed by phosphoserine aminotransferase: serC (NLG42_12800).
3. O-Phospho-L-serine => L-Serine. O-Phospho-L-serine + H2O <=> L-Serine + Orthophosphate (R00582, EC 3.1.3.3). Catalysed by phosphoserine phosphatase: serB (NLG42_08300).

Reaction sequence 3:
1. Glycine + Lipoylprotein <=> [Protein]-S8-aminomethyldihydrolipoyllysine + CO2 (R03425, EC 1.4.4.2). Catalysed by glycine cleavage system P protein (glycine dehydrogenase): gcvP (NLG42_02045).
2. [Protein]-S8-aminomethyldihydrolipoyllysine + Tetrahydrofolate <=> Dihydrolipoylprotein + 5,10-Methylenetetrahydrofolate + Ammonia (R04125, EC 2.1.2.10). Catalysed by glycine cleavage system T protein (aminomethyltransferase): gcvT (NLG42_13265).
3. Dihydrolipoylprotein => Lipoylprotein. Dihydrolipoylprotein + NAD+ <=> Lipoylprotein + NADH + H+ (R03815, EC 1.8.1.4). Catalysed by dihydrolipoyl dehydrogenase: lpdA (NLG42_22530), lpdA (NLG42_10965).
4. From the substrate of step 2: Glycine + Tetrahydrofolate => Ammonia + 5,10-Methylenetetrahydrofolate. Glycine + Tetrahydrofolate + NAD+ <=> 5,10-Methylenetetrahydrofolate + Ammonia + CO2 + NADH + H+ (R01221, EC 1.4.1.27). Catalysed by glycine cleavage system P protein (glycine dehydrogenase): gcvP; dihydrolipoyl dehydrogenase: lpdA; glycine cleavage system T protein (aminomethyltransferase): gcvT; glycine cleavage system H protein: gcvH (NLG42_08000), NLG42_16100.

Further reactions:
* Glycine <=> L-Serine. 5,10-Methylenetetrahydrofolate + Glycine + H2O <=> Tetrahydrofolate + L-Serine (R00945, EC 2.1.2.1). Catalysed by glycine hydroxymethyltransferase: NLG42_17170.
* L-Serine => Pyruvate. L-Serine <=> Pyruvate + Ammonia (R00220, EC 4.3.1.17, 4.3.1.19). Catalysed by L-serine dehydratase: NLG42_22640; threonine dehydratase: ilvA (NLG42_20510), ilvA (NLG42_09840).
* L-Serine + L-Homocysteine => L-Cystathionine. L-Serine + L-Homocysteine <=> L-Cystathionine + H2O (R01290, EC 4.2.1.22). Catalysed by cystathionine beta-synthase: NLG42_09965, NLG42_13230.
* L-Threonine <=> Glycine. L-Threonine <=> Glycine + Acetaldehyde (R00751, EC 4.1.2.48). Catalysed by threonine aldolase: NLG42_13215.
* Glycine <=> L-2-Amino-3-oxobutanoic acid. Acetyl-CoA + Glycine <=> CoA + L-2-Amino-3-oxobutanoic acid (R00371, EC 2.3.1.29). Catalysed by glycine C-acetyltransferase: kbl (NLG42_03440), NLG42_12620.
* Glycine <=> L-Allothreonine. L-Allothreonine <=> Glycine + Acetaldehyde (R06171, EC 4.1.2.48). Catalysed by threonine aldolase: NLG42_13215.
* L-Threonine => 2-Oxobutanoate. L-Threonine <=> 2-Oxobutanoate + Ammonia (R00996, EC 4.3.1.19). Catalysed by threonine dehydratase: ilvA.
* L-Serine => L-Cysteine. L-Serine + Hydrogen sulfide <=> L-Cysteine + H2O (R00891, EC 4.2.1.22). Catalysed by cystathionine beta-synthase: NLG42_09965, NLG42_13230.
* L-Serine => Phosphatidylserine. CDP-diacylglycerol + L-Serine <=> CMP + Phosphatidylserine (R01800, EC 2.7.8.8). Catalysed by CDP-diacylglycerol---serine O-phosphatidyltransferase: NLG42_01405.
* L-Serine => L-Tryptophan. L-Serine + Indoleglycerol phosphate <=> L-Tryptophan + D-Glyceraldehyde 3-phosphate + H2O (R02722, EC 4.2.1.20). Catalysed by tryptophan synthase alpha chain: trpA (NLG42_23605); tryptophan synthase beta chain: trpB (NLG42_23590).
* 2-Phospho-D-glycerate <=> 3-Phospho-D-glycerate (R01518, EC 5.4.2.12). Catalysed by 2,3-bisphosphoglycerate-independent phosphoglycerate mutase: gpmI (NLG42_08580).

The pathway described above: Glycine, serine and threonine metabolism - Flavobacterium plurextorum
KEGG pathway fplu00260
Class: Metabolism > Amino acid metabolism

Serine is derived from 3-phospho-D-glycerate, an intermediate of glycolysis, and glycine is derived from serine. Threonine is an essential amino acid, which animals cannot synthesize. In bacteria and plants, threonine is derived from aspartate.

Modules complete in this genome:
* Serine biosynthesis, glycerate-3P => serine (M00020)
* Threonine biosynthesis, aspartate => homoserine => threonine (M00018)
* Glycine cleavage system (M00621)
